Phospholipid biosynthesis in Saccharopolyspora erythraea NRRL 2338

Genome GCF_000062885.1 (Actinomycetota); 6 of 8 orthologous groups present.

- PlsC, 1-acyl-sn-glycerol-3-phosphate acyltransferase (COG0204; EC 2.3.1.51): SACE_RS08375 (WP_009943840.1, 253 aa), SACE_RS08795 (WP_009947343.1, 223 aa), SACE_RS25240 (WP_011874644.1, 231 aa), SACE_RS28230 (WP_009943085.1, 247 aa), SACE_RS29450 (WP_011874964.1, 259 aa), SACE_RS29710 (WP_009944366.1, 273 aa), SACE_RS33530 (WP_009943975.1, 373 aa)
  a 1-acyl-sn-glycero-3-phosphate + an acyl-CoA = a 1,2-diacyl-sn-glycero-3-phosphate + CoA
- CdsA, CDP-diglyceride synthetase (COG0575; EC 2.7.7.41): SACE_RS28935 (WP_011874923.1, 281 aa)
  a 1,2-diacyl-sn-glycero-3-phosphate + CTP + H(+) = a CDP-1,2-diacyl-sn-glycerol + diphosphate
- Cls, Phosphatidylserine/phosphatidylglycerophosphate/cardiolipin synthase (COG1502; EC 2.7.8.8): SACE_RS20530 (WP_021342045.1, 589 aa)
  a CDP-1,2-diacyl-sn-glycerol + L-serine = a 1,2-diacyl-sn-glycero-3-phospho-L-serine + CMP + H(+)
- Psd, Phosphatidylserine decarboxylase (COG0688; EC 4.1.1.65): SACE_RS02560 (WP_011873083.1, 236 aa), SACE_RS02985 (WP_009945154.1, 246 aa)
  a 1,2-diacyl-sn-glycero-3-phospho-L-serine + H(+) = a 1,2-diacyl-sn-glycero-3-phosphoethanolamine + CO2
- PgsA, Phosphatidylglycerophosphate synthase (COG0558; EC 2.7.8.5): SACE_RS09835 (WP_009948988.1, 202 aa), SACE_RS18650 (WP_009947911.1, 239 aa), SACE_RS28185 (WP_009943099.1, 208 aa)
  a CDP-1,2-diacyl-sn-glycerol + sn-glycerol 3-phosphate = a 1,2-diacyl-sn-glycero-3-phospho-(1'-sn-glycero-3'-phosphate) + CMP + H(+)
- PgpB, Membrane-associated phospholipid phosphatase (COG0671; EC 3.1.3.27): SACE_RS00800 (WP_011872959.1, 162 aa), SACE_RS11015 (WP_011873611.1, 495 aa), SACE_RS22985 (WP_009949838.1, 460 aa), SACE_RS34090 (WP_011875242.1, 220 aa)
  a 1,2-diacyl-sn-glycero-3-phospho-(1'-sn-glycero-3'-phosphate) + H2O = a 1,2-diacyl-sn-glycero-3-phospho-(1'-sn-glycerol) + phosphate
Not found in this genome: PlsB (COG2937), PgpA (COG1267)
